FAD biosynthesis in Enterobacter genomosp. O

Class: Cofactor biosynthesis. Proteins placed by automatic annotation (unreviewed entries).

Sub-pathway: FAD from FMN
Step 1 of 1: FAD synthase (EC 2.7.7.2); riboflavin kinase (EC 2.7.1.26). Genes: AWI28_03785 (A0A0X4EDF5)
  FMN + ATP + H(+) = FAD + diphosphate [RHEA:17237]
  riboflavin + ATP = FMN + ADP + H(+) [RHEA:14357]
